Pathway: Mismatch repair - Methanococcoides burtonii
KEGG pathway mbu03430
Organism: Methanococcoides burtonii (Prokaryotes > Archaea > Methanobacteriota > Methanococcoides)
The steps and any description are KEGG's general ones. This genome's genes are matched to them by orthology.
Class: Genetic Information Processing > Replication and repair

[Genes]
  Mbur_1704: DNA mismatch repair protein MutS [K03555]
  Mbur_1334: MutS domain protein [K07456]
  Mbur_1703: DNA mismatch repair protein MutL [K03572]
  Mbur_0754: DNA helicase, ATP dependent [K03657; EC 5.6.2.4]
  Mbur_1515: Exodeoxyribonuclease VII, large subunit [K03601; EC 3.1.11.6]
  Mbur_1514: Exodeoxyribonuclease VII, small subunit [K03602; EC 3.1.11.6]
  Mbur_1505: Single stranded DNA specific Exonuclease recJ [K07462; EC 3.1.-.-]
  Mbur_2340: Single-stranded DNA-specific exonuclease RecJ-like phosphoesterase [K07462; EC 3.1.-.-]
  Mbur_2193: archaeal DNA polymerase sliding clamp [K04802]
  Mbur_1764: Single-stranded DNA-binding protein [K07466]
  dnl1 (Mbur_1088): DNA ligase 1, ATP-dependent [K10747; EC 6.5.1.1, 6.5.1.6, 6.5.1.7]
